# Cytoskeleton organisation > microfilament network > actin polymerisation

Organism: Secale cereale
Source: MapMan bin assignment (PLAZA 5.0)

Cytoskeleton organisation > microfilament network > actin polymerisation > Arp2/3 actin polymerization initiation complex (12):
- GWHGASIY015374
- GWHGASIY015377
- GWHGASIY034080
- GWHGASIY041502
- GWHGASIY006493
- GWHGASIY016714
- GWHGASIY036936
- GWHGASIY032055
- GWHGASIY042330
- GWHGASIY035931
- GWHGASIY039473
- GWHGASIY009950

Cytoskeleton organisation > microfilament network > actin polymerisation > SCAR/WAVE ARP2/3-activating complex (14):
- GWHGASIY014218
- GWHGASIY039062
- GWHGASIY000623
- GWHGASIY028482
- GWHGASIY007660
- GWHGASIY005423
- GWHGASIY038815
- GWHGASIY029664
- GWHGASIY037589
- GWHGASIY014543
- GWHGASIY015226
- GWHGASIY000585
- GWHGASIY042352
- GWHGASIY039833

Cytoskeleton organisation > microfilament network > actin polymerisation > profilin actin nucleation protein (6):
- GWHGASIY004743
- GWHGASIY013626
- GWHGASIY013646
- GWHGASIY013649
- GWHGASIY015840
- GWHGASIY021743

Cytoskeleton organisation > microfilament network > actin polymerisation > fimbrin actin-crosslinking factor (7):
- GWHGASIY014920
- GWHGASIY020346
- GWHGASIY020467
- GWHGASIY031957
- GWHGASIY031970
- GWHGASIY032600
- GWHGASIY032604

Cytoskeleton organisation > microfilament network > actin polymerisation > villin actin-crosslinking factor (9):
- GWHGASIY035339
- GWHGASIY010604
- GWHGASIY001250
- GWHGASIY005762
- GWHGASIY028744
- GWHGASIY035341
- GWHGASIY034899
- GWHGASIY019838
- GWHGASIY037369

Cytoskeleton organisation > microfilament network > actin polymerisation > formin actin filament elongation factor activities (21):
GWHGASIY033806, GWHGASIY007530, GWHGASIY030309, GWHGASIY009176, GWHGASIY007880, GWHGASIY043925, GWHGASIY027259, GWHGASIY016978, GWHGASIY031264, GWHGASIY033214, GWHGASIY033802, GWHGASIY006489, GWHGASIY038028, GWHGASIY004256, GWHGASIY010203, GWHGASIY000951, GWHGASIY033193, GWHGASIY000148, GWHGASIY024765, GWHGASIY041847, GWHGASIY007485

Cytoskeleton organisation > microfilament network > actin polymerisation > actin capping protein heterodimer (4):
GWHGASIY006332, GWHGASIY006569, GWHGASIY019856, GWHGASIY042285

Cytoskeleton organisation > microfilament network > actin polymerisation > actin-depolymerizing factor (ADF) (13):
GWHGASIY002275, GWHGASIY002286, GWHGASIY005192, GWHGASIY008025, GWHGASIY010346, GWHGASIY029000, GWHGASIY029517, GWHGASIY029521, GWHGASIY029525, GWHGASIY032457, GWHGASIY032458, GWHGASIY038343, GWHGASIY042907

Identifier: 20.2.2
Parent bin: Cytoskeleton organisation > microfilament network
Child terms with annotated genes: Cytoskeleton organisation > microfilament network > actin polymerisation > Arp2/3 actin polymerization initiation complex (12); Cytoskeleton organisation > microfilament network > actin polymerisation > SCAR/WAVE ARP2/3-activating complex (14); Cytoskeleton organisation > microfilament network > actin polymerisation > profilin actin nucleation protein (6); Cytoskeleton organisation > microfilament network > actin polymerisation > fimbrin actin-crosslinking factor (7); Cytoskeleton organisation > microfilament network > actin polymerisation > villin actin-crosslinking factor (9); Cytoskeleton organisation > microfilament network > actin polymerisation > formin actin filament elongation factor activities (21); Cytoskeleton organisation > microfilament network > actin polymerisation > actin capping protein heterodimer (4); Cytoskeleton organisation > microfilament network > actin polymerisation > actin-depolymerizing factor (ADF) (13)
